FMN biosynthesis in Hirundo rustica rustica

Class: Cofactor biosynthesis. Proteins placed by automatic annotation (unreviewed entries).

Sub-pathway: FMN from riboflavin (ATP route)
Step 1 of 1: riboflavin kinase (EC 2.7.1.26). Genes: DUI87_03864 (A0A3M0L1C3)
  riboflavin + ATP = FMN + ADP + H(+) [RHEA:14357]
